FMN biosynthesis in Dromaius novaehollandiae

Class: Cofactor biosynthesis. Proteins placed by automatic annotation (unreviewed entries).

Sub-pathway: FMN from riboflavin (ATP route)
Step 1 of 1: riboflavin kinase (EC 2.7.1.26). Genes: ENSDNVG00000011304.1 (A0A8C4K035)
  riboflavin + ATP = FMN + ADP + H(+) [RHEA:14357]
